L-proline biosynthesis in Coptotermes formosanus

Class: Amino-acid biosynthesis. Proteins placed by automatic annotation (unreviewed entries).

Sub-pathway: L-glutamate 5-semialdehyde from L-glutamate
Step 2 of 2: glutamate-5-semialdehyde dehydrogenase (EC 1.2.1.41); glutamate 5-kinase (EC 2.7.2.11). Genes: Cfor_03647 (A0A6L2PQH8)
  L-glutamate 5-semialdehyde + phosphate + NADP(+) = L-glutamyl 5-phosphate + NADPH + H(+) [RHEA:19541]
  L-glutamate + ATP = L-glutamyl 5-phosphate + ADP [RHEA:14877]

Sub-pathway: L-proline from L-glutamate 5-semialdehyde
Step 1 of 1: pyrroline-5-carboxylate reductase (EC 1.5.1.2). Genes: Cfor_02334 (A0A6L2Q5F5)
  L-proline + NAD(+) = (S)-1-pyrroline-5-carboxylate + NADH + 2 H(+) [RHEA:14105]
  L-proline + NADP(+) = (S)-1-pyrroline-5-carboxylate + NADPH + 2 H(+) [RHEA:14109]

Not placed at a step:
Other members. Genes: Cfor_07860 (A0A6L2PDR2), Cfor_03866 (A0A6L2Q4R6)
